A KEGG organism pathway
Organism: Coccomyxa subellipsoidea (Eukaryotes > Plants > Green algae > Trebouxiophyceae)
The steps and any description are KEGG's general ones. This genome's genes are matched to them by orthology.

[Reaction sequence 1]
1) L-Leucine <=> 4-Methyl-2-oxopentanoate. L-Leucine + 2-Oxoglutarate <=> 4-Methyl-2-oxopentanoate + L-Glutamate (R01090, EC 2.6.1.42). Catalysed by branched-chain amino acid aminotransferase: COCSUDRAFT_26582, COCSUDRAFT_63092.
2) 4-Methyl-2-oxopentanoate + Enzyme N6-(lipoyl)lysine => [Dihydrolipoyllysine-residue (2-methylpropanoyl)transferase] S-(3-methylbutanoyl)dihydrolipoyllysine. 4-Methyl-2-oxopentanoate + Thiamin diphosphate <=> 3-Methyl-1-hydroxybutyl-ThPP + CO2 (R07601, EC 1.2.4.4). Catalysed by 2-oxoisovalerate dehydrogenase E1 component subunit alpha: COCSUDRAFT_37567; 2-oxoisovalerate dehydrogenase E1 component subunit beta: COCSUDRAFT_38513. Then: 3-Methyl-1-hydroxybutyl-ThPP + Enzyme N6-(lipoyl)lysine <=> [Dihydrolipoyllysine-residue (2-methylpropanoyl)transferase] S-(3-methylbutanoyl)dihydrolipoyllysine + Thiamin diphosphate (R07602, EC 1.2.4.4). Catalysed by 2-oxoisovalerate dehydrogenase E1 component subunit alpha: COCSUDRAFT_37567; 2-oxoisovalerate dehydrogenase E1 component subunit beta: COCSUDRAFT_38513.
3) [Dihydrolipoyllysine-residue (2-methylpropanoyl)transferase] S-(3-methylbutanoyl)dihydrolipoyllysine => 3-Methylbutanoyl-CoA + Enzyme N6-(dihydrolipoyl)lysine. 3-Methylbutanoyl-CoA + Enzyme N6-(dihydrolipoyl)lysine <=> CoA + [Dihydrolipoyllysine-residue (2-methylpropanoyl)transferase] S-(3-methylbutanoyl)dihydrolipoyllysine (R04097, EC 2.3.1.168). Catalysed by 2-oxoisovalerate dehydrogenase E2 component (dihydrolipoyl transacylase): COCSUDRAFT_55557.
4) Enzyme N6-(dihydrolipoyl)lysine => Enzyme N6-(lipoyl)lysine. Enzyme N6-(dihydrolipoyl)lysine + NAD+ <=> Enzyme N6-(lipoyl)lysine + NADH + H+ (R07618, EC 1.8.1.4). Catalysed by dihydrolipoyl dehydrogenase: COCSUDRAFT_35270, COCSUDRAFT_67663.
5) From the product of step 3: 3-Methylbutanoyl-CoA => 3-Methylcrotonyl-CoA. 3-Methylbutanoyl-CoA + FAD <=> 3-Methylcrotonyl-CoA + FADH2 (R04095, EC 1.3.8.4, 1.3.8.7). Catalysed by acyl-CoA dehydrogenase: COCSUDRAFT_36129; isovaleryl-CoA dehydrogenase: COCSUDRAFT_53625.
6) 3-Methylcrotonyl-CoA => 3-Methylglutaconyl-CoA. ATP + 3-Methylcrotonyl-CoA + HCO3- <=> ADP + Orthophosphate + 3-Methylglutaconyl-CoA (R04138, EC 6.4.1.4). Catalysed by 3-methylcrotonyl-CoA carboxylase alpha subunit: COCSUDRAFT_20113; 3-methylcrotonyl-CoA carboxylase beta subunit: COCSUDRAFT_38395.
7) 3-Methylglutaconyl-CoA <=> (S)-3-Hydroxy-3-methylglutaryl-CoA. (S)-3-Hydroxy-3-methylglutaryl-CoA <=> 3-Methylglutaconyl-CoA + H2O (R02085, EC 4.2.1.18). Catalysed by methylglutaconyl-CoA hydratase: COCSUDRAFT_6243, COCSUDRAFT_67198.
8) (S)-3-Hydroxy-3-methylglutaryl-CoA => Acetoacetate. (S)-3-Hydroxy-3-methylglutaryl-CoA <=> Acetyl-CoA + Acetoacetate (R01360, EC 4.1.3.4). Catalysed by hydroxymethylglutaryl-CoA lyase: COCSUDRAFT_22551.

[Further reactions]
Propanoyl-CoA => (S)-Methylmalonyl-CoA. ATP + Propanoyl-CoA + HCO3- <=> ADP + Orthophosphate + (S)-Methylmalonyl-CoA (R01859, EC 6.4.1.3). Catalysed by propionyl-CoA carboxylase beta subunit: COCSUDRAFT_67636.
3-Methyl-2-oxobutanoic acid + Thiamin diphosphate => 2-Methyl-1-hydroxypropyl-ThPP. 3-Methyl-2-oxobutanoic acid + Thiamin diphosphate <=> 2-Methyl-1-hydroxypropyl-ThPP + CO2 (R07599, EC 1.2.4.4). Catalysed by 2-oxoisovalerate dehydrogenase E1 component subunit alpha: COCSUDRAFT_37567; 2-oxoisovalerate dehydrogenase E1 component subunit beta: COCSUDRAFT_38513.
2-Methyl-1-hydroxypropyl-ThPP + Enzyme N6-(lipoyl)lysine <=> [Dihydrolipoyllysine-residue (2-methylpropanoyl)transferase] S-(2-methylpropanoyl)dihydrolipoyllysine + Thiamin diphosphate (R07600, EC 1.2.4.4). Catalysed by 2-oxoisovalerate dehydrogenase E1 component subunit alpha: COCSUDRAFT_37567; 2-oxoisovalerate dehydrogenase E1 component subunit beta: COCSUDRAFT_38513.
(S)-3-Methyl-2-oxopentanoic acid + Thiamin diphosphate => 2-Methyl-1-hydroxybutyl-ThPP. (S)-3-Methyl-2-oxopentanoic acid + Thiamin diphosphate <=> 2-Methyl-1-hydroxybutyl-ThPP + CO2 (R07603, EC 1.2.4.4). Catalysed by 2-oxoisovalerate dehydrogenase E1 component subunit alpha: COCSUDRAFT_37567; 2-oxoisovalerate dehydrogenase E1 component subunit beta: COCSUDRAFT_38513.
Enzyme N6-(lipoyl)lysine + 2-Methyl-1-hydroxybutyl-ThPP => [Dihydrolipoyllysine-residue (2-methylpropanoyl)transferase] S-(2-methylbutanoyl)dihydrolipoyllysine + Thiamin diphosphate. 2-Methyl-1-hydroxybutyl-ThPP + Enzyme N6-(lipoyl)lysine <=> [Dihydrolipoyllysine-residue (2-methylpropanoyl)transferase] S-(2-methylbutanoyl)dihydrolipoyllysine + Thiamin diphosphate (R07604, EC 1.2.4.4). Catalysed by 2-oxoisovalerate dehydrogenase E1 component subunit alpha: COCSUDRAFT_37567; 2-oxoisovalerate dehydrogenase E1 component subunit beta: COCSUDRAFT_38513.
[Dihydrolipoyllysine-residue (2-methylpropanoyl)transferase] S-(2-methylbutanoyl)dihydrolipoyllysine => (S)-2-Methylbutanoyl-CoA + Enzyme N6-(dihydrolipoyl)lysine. (S)-2-Methylbutanoyl-CoA + Enzyme N6-(dihydrolipoyl)lysine <=> CoA + [Dihydrolipoyllysine-residue (2-methylpropanoyl)transferase] S-(2-methylbutanoyl)dihydrolipoyllysine (R03174, EC 2.3.1.168). Catalysed by 2-oxoisovalerate dehydrogenase E2 component (dihydrolipoyl transacylase): COCSUDRAFT_55557.
(S)-2-Methylbutanoyl-CoA => 2-Methylbut-2-enoyl-CoA. (S)-2-Methylbutanoyl-CoA + Acceptor <=> 2-Methylbut-2-enoyl-CoA + Reduced acceptor (R03172, EC 1.3.8.7). Catalysed by acyl-CoA dehydrogenase: COCSUDRAFT_36129.
2-Methylacetoacetyl-CoA => Propanoyl-CoA + Acetyl-CoA. Propanoyl-CoA + Acetyl-CoA <=> CoA + 2-Methylacetoacetyl-CoA (R00927, EC 2.3.1.16). Catalysed by acetyl-CoA acyltransferase 1: COCSUDRAFT_54043.
Acetyl-CoA <=> Acetoacetyl-CoA. 2 Acetyl-CoA <=> CoA + Acetoacetyl-CoA (R00238, EC 2.3.1.16, 2.3.1.9). Catalysed by acetyl-CoA C-acetyltransferase: COCSUDRAFT_37141; acetyl-CoA acyltransferase 1: COCSUDRAFT_54043.
Acetyl-CoA + Acetoacetyl-CoA => (S)-3-Hydroxy-3-methylglutaryl-CoA. (S)-3-Hydroxy-3-methylglutaryl-CoA + CoA <=> Acetyl-CoA + H2O + Acetoacetyl-CoA (R01978, EC 2.3.3.10). Catalysed by hydroxymethylglutaryl-CoA synthase: COCSUDRAFT_27385.
[Dihydrolipoyllysine-residue (2-methylpropanoyl)transferase] S-(2-methylpropanoyl)dihydrolipoyllysine => 2-Methylpropanoyl-CoA + Enzyme N6-(dihydrolipoyl)lysine. 2-Methylpropanoyl-CoA + Enzyme N6-(dihydrolipoyl)lysine <=> CoA + [Dihydrolipoyllysine-residue (2-methylpropanoyl)transferase] S-(2-methylpropanoyl)dihydrolipoyllysine (R02662, EC 2.3.1.168). Catalysed by 2-oxoisovalerate dehydrogenase E2 component (dihydrolipoyl transacylase): COCSUDRAFT_55557.
2-Methylpropanoyl-CoA => 2-Methylprop-2-enoyl-CoA. 2-Methylpropanoyl-CoA + Acceptor <=> 2-Methylprop-2-enoyl-CoA + Reduced acceptor (R02661, EC 1.3.8.7, 1.3.99.-). Catalysed by acyl-CoA dehydrogenase: COCSUDRAFT_36129; isobutyryl-CoA dehydrogenase: COCSUDRAFT_38487.
(S)-3-Hydroxyisobutyryl-CoA => (S)-3-Hydroxyisobutyrate. (S)-3-Hydroxyisobutyryl-CoA + H2O <=> CoA + (S)-3-Hydroxyisobutyrate (R05064, EC 3.1.2.4). Catalysed by 3-hydroxyisobutyryl-CoA hydrolase: COCSUDRAFT_47992, COCSUDRAFT_59623.
(S)-3-Hydroxyisobutyrate <=> (S)-Methylmalonate semialdehyde. (S)-3-Hydroxyisobutyrate + NAD+ <=> (S)-Methylmalonate semialdehyde + NADH + H+ (R05066, EC 1.1.1.31). Catalysed by 3-hydroxyisobutyrate/3-hydroxypropionate dehydrogenase: COCSUDRAFT_17252.
(S)-Methylmalonate semialdehyde => Methylmalonate. (S)-Methylmalonate semialdehyde + NAD+ + H2O <=> Methylmalonate + NADH + H+ (R03869, EC 1.2.1.3). Catalysed by aldehyde dehydrogenase (NAD+): COCSUDRAFT_12562, COCSUDRAFT_31641, COCSUDRAFT_54894.
Methylmalonate => (R)-Methylmalonyl-CoA. Methylmalonate + CoA + ATP <=> (R)-Methylmalonyl-CoA + AMP + Diphosphate (R03383, EC 6.2.1.-). Catalysed by malonyl-CoA/methylmalonyl-CoA synthetase: COCSUDRAFT_1836.
L-Valine <=> 3-Methyl-2-oxobutanoic acid. L-Valine + 2-Oxoglutarate <=> 3-Methyl-2-oxobutanoic acid + L-Glutamate (R01214, EC 2.6.1.42). Catalysed by branched-chain amino acid aminotransferase: COCSUDRAFT_26582, COCSUDRAFT_63092.
(R)-3-Amino-2-methylpropanoate <=> 2-Methyl-3-oxopropanoate. (R)-3-Amino-2-methylpropanoate + Pyruvate <=> 2-Methyl-3-oxopropanoate + L-Alanine (R02050, EC 2.6.1.40). Catalysed by alanine-glyoxylate transaminase / (R)-3-amino-2-methylpropionate-pyruvate transaminase: COCSUDRAFT_29200.
2-Methyl-3-oxopropanoate => Propanoyl-CoA. 2-Methyl-3-oxopropanoate + CoA + NAD+ <=> Propanoyl-CoA + CO2 + NADH + H+ (R00922, EC 1.2.1.27). Catalysed by malonate-semialdehyde dehydrogenase (acetylating) / methylmalonate-semialdehyde dehydrogenase: COCSUDRAFT_29754.
L-Isoleucine <=> (S)-3-Methyl-2-oxopentanoic acid. L-Isoleucine + 2-Oxoglutarate <=> (S)-3-Methyl-2-oxopentanoic acid + L-Glutamate (R02199, EC 2.6.1.42). Catalysed by branched-chain amino acid aminotransferase: COCSUDRAFT_26582, COCSUDRAFT_63092.

Name of this pathway: Valine, leucine and isoleucine degradation - Coccomyxa subellipsoidea
KEGG pathway csl00280
Class: Metabolism > Amino acid metabolism

[Modules complete in this genome]
Leucine degradation, leucine => acetoacetate + acetyl-CoA (M00036)
